Organism: Candidatus Pantoea floridensis. Proteins placed by automatic annotation (unreviewed entries).

Other members. Genes: arnT (SAMN06273570_4390, A0A286DLY1)

Pathway: 4-amino-4-deoxy-beta-L-arabinose-lipid A biosynthesis (lipopolysaccharide metabolism) in Candidatus Pantoea floridensis.
